DNA replication - Archaeon GW2011_AR10
KEGG pathway agw03030
Organism: Archaeon GW2011_AR10 (Prokaryotes > Archaea > unclassified Archaea)
Projected from a reference pathway through KEGG orthologs, so not all of it need apply to this organism.
Class: Genetic Information Processing > Replication and repair

[Genes]
dnaG (QT03_C0001G1159): DNA primase [K02316; EC 2.7.7.101]
QT03_C0001G0096: ribonuclease HIII [K03470; EC 3.1.26.4]
QT03_C0001G0386: ribonuclease HII [K03470; EC 3.1.26.4]
QT03_C0001G0756: DNA polymerase I [K02319; EC 2.7.7.7]
QT03_C0001G0930: DNA polymerase II small subunit [K02323; EC 2.7.7.7]
QT03_C0001G0931: DNA polymerase II large subunit [K02322; EC 2.7.7.7]
QT03_C0001G1327: replicative DNA helicase Mcm [K10726; EC 5.6.2.3]
QT03_C0001G1281: hypothetical protein [K02683; EC 2.7.7.102]
priL (QT03_C0001G1279): DNA primase large subunit [K18882]
QT03_C0001G1276: proliferating cell nuclear antigen [K04802]
QT03_C0001G1278: proliferating cell nuclear antigen [K04802]
rfcS (QT03_C0001G1224): replication factor C small subunit [K04801]
rfcL (QT03_C0001G1255): replication factor C large subunit [K04800]
QT03_C0001G0183: flap endonuclease-1 [K04799; EC 3.1.-.-]
